Tetrahydrofolate biosynthesis in Marinobacter zhejiangensis

Class: Cofactor biosynthesis. Proteins placed by automatic annotation (unreviewed entries).

Sub-pathway: 2-amino-4-hydroxy-6-hydroxymethyl-7,8-dihydropteridine diphosphate from 7,8-dihydroneopterin triphosphate
Step 3 of 4: dihydroneopterin aldolase (EC 4.1.2.25); 7,8-dihydroneopterin epimerase (EC 5.1.99.8). Genes: SAMN04487963_1097 (A0A1I4MI30)
  7,8-dihydroneopterin = 6-hydroxymethyl-7,8-dihydropterin + glycolaldehyde [RHEA:10540]
  7,8-dihydroneopterin = 7,8-dihydromonapterin [RHEA:45328]

Sub-pathway: 7,8-dihydrofolate from 2-amino-4-hydroxy-6-hydroxymethyl-7,8-dihydropteridine diphosphate and 4-aminobenzoate
Step 1 of 2: dihydropteroate synthase (EC 2.5.1.15). Genes: SAMN04487963_0096 (A0A1I4KV30)
  (7,8-dihydropterin-6-yl)methyl diphosphate + 4-aminobenzoate = 7,8-dihydropteroate + diphosphate [RHEA:19949]
Step 2 of 2: tetrahydrofolate synthase (EC 6.3.2.17); dihydrofolate synthase (EC 6.3.2.12). Genes: SAMN04487963_2941 (A0A1I4RU87)
  (6S)-5,6,7,8-tetrahydrofolyl-(gamma-L-Glu)(n) + L-glutamate + ATP = (6S)-5,6,7,8-tetrahydrofolyl-(gamma-L-Glu)(n+1) + ADP + phosphate + H(+) [RHEA:10580]
  7,8-dihydropteroate + L-glutamate + ATP = 7,8-dihydrofolate + ADP + phosphate + H(+) [RHEA:23584]
  (6R)-5,10-methylenetetrahydrofolyl-(gamma-L-Glu)(n) + L-glutamate + ATP = (6R)-5,10-methylenetetrahydrofolyl-(gamma-L-Glu)(n+1) + ADP + phosphate + H(+) [RHEA:51912]
  10-formyltetrahydrofolyl-(gamma-L-Glu)(n) + L-glutamate + ATP = 10-formyltetrahydrofolyl-(gamma-L-Glu)(n+1) + ADP + phosphate + H(+) [RHEA:51904]

Sub-pathway: 5,6,7,8-tetrahydrofolate from 7,8-dihydrofolate
Step 1 of 1: dihydrofolate reductase (EC 1.5.1.3). Genes: SAMN04487963_3559 (A0A1I4TCP0)
  (6S)-5,6,7,8-tetrahydrofolate + NADP(+) = 7,8-dihydrofolate + NADPH + H(+) [RHEA:15009]

Not placed at a step:
Other members. Genes: SAMN04487963_1102 (A0A1I4MI32), SAMN04487963_1098 (A0A1I4MI65)
